# Riboflavin metabolism - Sphingobacterium mizutaii
KEGG pathway smiz00740
Organism: Sphingobacterium mizutaii (Prokaryotes > Bacteria > Bacteroidota > Sphingobacterium)
Projected from a reference pathway through KEGG orthologs, so not all of it need apply to this organism.
Only part of this genome's gene assignments is listed here.
Class: Metabolism > Metabolism of cofactors and vitamins

[Riboflavin biosynthesis, plants and bacteria, GTP => riboflavin/FMN/FAD (module M00125, partly present)]
1) GTP => 2,5-Diamino-6-(5-phospho-D-ribosylamino)pyrimidin-4(3H)-one. GTP + 4 H2O <=> Formate + 2,5-Diamino-6-(5-phospho-D-ribosylamino)pyrimidin-4(3H)-one + 2 Orthophosphate (R00425, EC 3.5.4.25). Catalysed by 3,4-dihydroxy 2-butanone 4-phosphate synthase / GTP cyclohydrolase II: ribBA (4412673_00860).
2) 2,5-Diamino-6-(5-phospho-D-ribosylamino)pyrimidin-4(3H)-one => 5-Amino-6-(5'-phosphoribosylamino)uracil. 2,5-Diamino-6-(5-phospho-D-ribosylamino)pyrimidin-4(3H)-one + H2O <=> 5-Amino-6-(5'-phosphoribosylamino)uracil + Ammonia (R03459, EC 3.5.4.26). Catalysed by diaminohydroxyphosphoribosylaminopyrimidine deaminase / 5-amino-6-(5-phosphoribosylamino)uracil reductase: ribD (4412673_01507).
3) 5-Amino-6-(5'-phosphoribosylamino)uracil => 5-Amino-6-(5'-phospho-D-ribitylamino)uracil. 5-Amino-6-(5'-phospho-D-ribitylamino)uracil + NADP+ <=> 5-Amino-6-(5'-phosphoribosylamino)uracil + NADPH + H+ (R03458, EC 1.1.1.193). Catalysed by diaminohydroxyphosphoribosylaminopyrimidine deaminase / 5-amino-6-(5-phosphoribosylamino)uracil reductase: ribD.
4) 5-Amino-6-(5'-phospho-D-ribitylamino)uracil => 5-Amino-6-(1-D-ribitylamino)uracil. Reaction R07280.
5) New starting compound: D-Ribulose 5-phosphate => L-3,4-Dihydroxybutan-2-one 4-phosphate. D-Ribulose 5-phosphate <=> L-3,4-Dihydroxybutan-2-one 4-phosphate + Formate (R07281, EC 4.1.99.12). Catalysed by 3,4-dihydroxy 2-butanone 4-phosphate synthase / GTP cyclohydrolase II: ribBA.
6) 5-Amino-6-(1-D-ribitylamino)uracil + L-3,4-Dihydroxybutan-2-one 4-phosphate => 6,7-Dimethyl-8-(D-ribityl)lumazine. 5-Amino-6-(1-D-ribitylamino)uracil + L-3,4-Dihydroxybutan-2-one 4-phosphate <=> 6,7-Dimethyl-8-(D-ribityl)lumazine + 2 H2O + Orthophosphate (R04457, EC 2.5.1.78). Catalysed by 6,7-dimethyl-8-ribityllumazine synthase: ribH (4412673_03548).
7) 6,7-Dimethyl-8-(D-ribityl)lumazine => Riboflavin. 2 6,7-Dimethyl-8-(D-ribityl)lumazine <=> Riboflavin + 5-Amino-6-(1-D-ribitylamino)uracil (R00066, EC 2.5.1.9). Catalysed by riboflavin synthase: ribE (4412673_02183).
8) Riboflavin => FMN. ATP + Riboflavin <=> ADP + FMN (R00549, EC 2.7.1.26). Catalysed by riboflavin kinase / FMN adenylyltransferase: ribF (4412673_02085).
9) FMN => FAD. ATP + FMN <=> Diphosphate + FAD (R00161, EC 2.7.7.2). Catalysed by riboflavin kinase / FMN adenylyltransferase: ribF.

[Further reactions]
* FMN => Riboflavin. FMN + H2O <=> Riboflavin + Orthophosphate (R00548, EC 3.1.3.2). Catalysed by tartrate-resistant acid phosphatase type 5: 4412673_03962.
* Dimethylallyl phosphate + Reduced FMN => Prenylated FMNH2. Dimethylallyl phosphate + Reduced FMN <=> Prenylated FMNH2 + Orthophosphate (R11225, EC 2.5.1.129). Catalysed by flavin prenyltransferase: 4412673_01510.
* Dimethylallyl diphosphate => Dimethylallyl phosphate. Dimethylallyl diphosphate + H2O <=> Dimethylallyl phosphate + Orthophosphate (R12896, EC 3.6.1.-). Catalysed by ADP-ribose diphosphatase: nudF (4412673_00049).
* Prenol => Dimethylallyl phosphate. Prenol + ATP <=> Dimethylallyl phosphate + ADP (R12897, EC 2.7.1.-). Catalysed by hydroxyethylthiazole kinase: thiM (4412673_02697).
